A KEGG organism pathway
Organism: Streptomyces secundicynarae (Prokaryotes > Bacteria > Actinomycetota > Streptomyces)
Projected from a reference pathway through KEGG orthologs, so not all of it need apply to this organism.
Only part of this genome's gene assignments is listed here.

Genes:
  prcA (ABZO29_35880): proteasome alpha subunit [K03432; EC 3.4.25.1]
  prcB (ABZO29_05610): proteasome beta subunit [K03433; EC 3.4.25.1]
  prcB (ABZO29_35875): proteasome beta subunit [K03433; EC 3.4.25.1]

Name of this pathway: Proteasome - Streptomyces secundicynarae
KEGG pathway ssec03050
Class: Genetic Information Processing > Folding, sorting and degradation

The proteasome is a protein-destroying apparatus involved in many essential cellular functions, such as regulation of cell cycle, cell differentiation, signal transduction pathways, antigen processing for appropriate immune responses, stress signaling, inflammatory responses, and apoptosis. It is capable of degrading a variety of cellular proteins in a rapid and timely fashion and most substrate proteins are modified by ubiquitin before their degradation by the proteasome. The proteasome is a large protein complex consisting of a proteolytic core called the 20S particle and ancillary factors that regulate its activity in various ways. The most common form is the 26S proteasome containing one 20S core particle and two 19S regulatory particles that enable the proteasome to degrade ubiquitinated proteins by an ATP-dependent mechanism. Another form is the immunoproteasome containing two 11S regulatory particles, PA28 alpha and PA28 beta, which are induced by interferon gamma under the conditions of intensified immune response. Other regulatory particles include PA28 gamma and PA200. Although PA28 gamma also belongs to a family of activators of the 20S proteasome, it is localized within the nucleus and forms a homoheptamer. PA28 gamma has been implicated in the regulation of cell cycle progression and apoptosis. PA200 has been identified as a large nuclear protein that stimulates proteasomal hydrolysis of peptides.
